(S)-allantoin degradation in Melampsora larici-populina 98AG31

Class: Nitrogen metabolism. Proteins placed by automatic annotation (unreviewed entries).

Sub-pathway: allantoate from (S)-allantoin
Step 1 of 1: allantoinase (EC 3.5.2.5). Genes: MELLADRAFT_40741 (F4S9L1)
  (S)-allantoin + H2O = allantoate + H(+) [RHEA:17029]
